Lysine biosynthesis in Parvibaculum lavamentivorans DS-1

Genome GCF_000017565.1 (Alphaproteobacteria); 10 of 12 orthologous groups present.

- MetL1, Aspartate kinase (COG0527; EC 2.7.2.4): PLAV_RS08815 (WP_012110655.1, 419 aa)
- Asd, Aspartate-semialdehyde dehydrogenase (COG0136; EC 1.2.1.11): PLAV_RS07235 (WP_041535892.1, 340 aa), PLAV_RS17775 (WP_012112413.1, 337 aa)
- DapA, 4-hydroxy-tetrahydrodipicolinate synthase (COG0329; EC 4.3.3.7): PLAV_RS14535 (WP_012111783.1, 291 aa)
- DapB, 4-hydroxy-tetrahydrodipicolinate reductase (COG0289; EC 1.17.1.8): PLAV_RS18115 (WP_012112429.1, 271 aa)
- DapD, Tetrahydrodipicolinate N-succinyltransferase (COG2171; EC 2.3.1.117): PLAV_RS01375 (WP_011995181.1, 281 aa)
- AbgB, N-acetyldiaminopimelate deacetylase (COG1473; EC 3.5.1.47): PLAV_RS13245 (WP_012111534.1, 418 aa)
- DapF, Diaminopimelate epimerase (COG0253; EC 5.1.1.7): PLAV_RS07180 (WP_012110311.1, 293 aa)
- LysA, Diaminopimelate decarboxylase (COG0019; EC 4.1.1.20): PLAV_RS08100 (WP_012110507.1, 422 aa), PLAV_RS14700 (WP_012111818.1, 382 aa), PLAV_RS16440 (WP_012112167.1, 433 aa)
- ARO8, 2-aminoadipate aminotransferase (COG1167; EC 2.6.1.39): PLAV_RS10795 (WP_012111051.1, 476 aa), PLAV_RS11645 (WP_012111217.1, 501 aa)
- LysX, LysW-2-aminoadipate ligase (COG0189; EC 6.3.2.43): PLAV_RS16780 (WP_012112233.1, 342 aa), PLAV_RS18205 (WP_012112447.1, 312 aa)
Not found in this genome: Lys2b (COG3320), Saccharopine reductase (COG1748)
